One subsystem of EMBL GEMs Curtobacterium ammoniigenes NBRC 101786, a genome-scale metabolic model of Curtobacterium ammoniigenes NBRC 101786: 7 reactions and 6 genes.
The model file names no subsystems; reactions are grouped by the subsystem or pathway that their identifiers have in BiGG, VMH, KEGG or MetaCyc, so a group may be only a fragment of its pathway.

- L-Alanine ⇌ D-Alanine in the cytosol. Alanine racemase (EC 5.1.1.1), encoded by WP_066517877.1.
- 2-Oxoglutarate + L-Alanine ⇌ L-Glutamate + Pyruvate in the cytosol. L-alanine transaminase (EC 2.6.1.2), encoded by WP_066515141.1.
- 2-Oxoglutarate + L-Aspartate ⇌ L-Glutamate + Oxaloacetate in the cytosol. Aspartate transaminase (EC 2.6.1.1), encoded by WP_066515141.1 or WP_066521728.1.
- L-Asparagine + H2O → L-Aspartate + Ammonium in the cytosol. L-asparaginase (EC 3.5.1.38), encoded by WP_083527755.1.
- L-Aspartate + H2O + O2 → Hydrogen peroxide + Ammonium + Oxaloacetate in the cytosol. L-aspartate oxidase (EC 1.4.3.2), encoded by WP_066521484.1.
- L-Aspartate → Fumarate + Ammonium in the cytosol. L-aspartase (EC 4.3.1.1), encoded by WP_066521998.1.
- L-Asparagine + H2O → L-Aspartate + Ammonium in the periplasm. L-asparaginase (EC 3.5.1.38), encoded by WP_083527755.1.

Genes: WP_066517877.1, WP_066515141.1, WP_083527755.1, WP_066521484.1, WP_066521998.1, WP_066521728.1

Subsystem: Alanine and Aspartate Metabolism